1,2-propanediol degradation in Tautonia sociabilis

Class: Polyol metabolism. Proteins placed by automatic annotation (unreviewed entries).

Member: phosphate propanoyltransferase (EC 2.3.1.222). Genes: pduL (TsocGM_17445, A0A432MGS5)
  propanoyl-CoA + phosphate = propanoyl phosphate + CoA [RHEA:28046]
